Chorismate biosynthesis in Thermomonas fusca

Class: Metabolic intermediate biosynthesis. Proteins placed by automatic annotation (unreviewed entries).

Sub-pathway: chorismate from D-erythrose 4-phosphate and phosphoenolpyruvate
Step 2 of 7: 3-dehydroquinate synthase (EC 4.2.3.4); shikimate kinase (EC 2.7.1.71). Genes: aroB (E5S66_04070, A0A5R9PI51)
  7-phospho-2-dehydro-3-deoxy-D-arabino-heptonate = 3-dehydroquinate + phosphate [RHEA:21968]
  shikimate + ATP = 3-phosphoshikimate + ADP + H(+) [RHEA:13121]
Step 3 of 7: 3-dehydroquinate dehydratase (EC 4.2.1.10). Genes: aroQ (E5S66_02900, A0A5R9PIV9)
  3-dehydroquinate = 3-dehydroshikimate + H2O [RHEA:21096]
Step 4 of 7: shikimate dehydrogenase (NADP(+)) (EC 1.1.1.25). Genes: aroE (E5S66_00620, A0A5R9PIZ3)
  shikimate + NADP(+) = 3-dehydroshikimate + NADPH + H(+) [RHEA:17737]
Step 6 of 7: 3-phosphoshikimate 1-carboxyvinyltransferase (EC 2.5.1.19). Genes: aroA (E5S66_10360, A0A5R9PCU7)
  3-phosphoshikimate + phosphoenolpyruvate = 5-O-(1-carboxyvinyl)-3-phosphoshikimate + phosphate [RHEA:21256]
Step 7 of 7: chorismate synthase (EC 4.2.3.5). Genes: aroC (E5S66_08400, A0A5R9PDT9)
  5-O-(1-carboxyvinyl)-3-phosphoshikimate = chorismate + phosphate [RHEA:21020]
